L-kynurenine degradation in Paracoccus denitrificans PD1222

Class: Amino-acid degradation. Proteins placed by automatic annotation (unreviewed entries).

Sub-pathway: L-alanine and anthranilate from L-kynurenine
Step 1 of 1: kynureninase (EC 3.7.1.3). Genes: kynU (Pden_2620, A1B5B3)
  3-hydroxy-L-kynurenine + H2O = 3-hydroxyanthranilate + L-alanine + H(+) [RHEA:25143]
  L-kynurenine + H2O = anthranilate + L-alanine + H(+) [RHEA:16813]
